Valine, leucine and isoleucine biosynthesis - Singulisphaera photorubra
KEGG pathway sing00290
Organism: Singulisphaera photorubra (Prokaryotes > Bacteria > Planctomycetota > Singulisphaera)
The steps and any description are KEGG's general ones. This genome's genes are matched to them by orthology.
Only part of this genome's gene assignments is listed here.
Class: Metabolism > Amino acid metabolism

Valine/isoleucine biosynthesis, pyruvate => valine / 2-oxobutanoate => isoleucine (module M00019, complete in this genome)
1. Pyruvate => (S)-2-Acetolactate. (S)-2-Acetolactate + CO2 <=> 2 Pyruvate (R00226, EC 2.2.1.6). Catalysed by acetolactate synthase I/III small subunit: ilvN (V5E97_12475).
2. (S)-2-Acetolactate <=> 3-Hydroxy-3-methyl-2-oxobutanoic acid (R05071, EC 1.1.1.86). Catalysed by ketol-acid reductoisomerase: ilvC (V5E97_12470).
3. 3-Hydroxy-3-methyl-2-oxobutanoic acid <=> (R)-2,3-Dihydroxy-3-methylbutanoate. (R)-2,3-Dihydroxy-3-methylbutanoate + NADP+ <=> 3-Hydroxy-3-methyl-2-oxobutanoic acid + NADPH + H+ (R04440, EC 1.1.1.86). Catalysed by ketol-acid reductoisomerase: ilvC.
  Alternative to steps 2-3: (S)-2-Acetolactate => (R)-2,3-Dihydroxy-3-methylbutanoate. (R)-2,3-Dihydroxy-3-methylbutanoate + NADP+ <=> (S)-2-Acetolactate + NADPH + H+ (R04439, EC 1.1.1.86). Catalysed by ketol-acid reductoisomerase: ilvC.
4. (R)-2,3-Dihydroxy-3-methylbutanoate => 3-Methyl-2-oxobutanoic acid. (R)-2,3-Dihydroxy-3-methylbutanoate <=> 3-Methyl-2-oxobutanoic acid + H2O (R04441, EC 4.2.1.9). Catalysed by dihydroxy-acid dehydratase: ilvD (V5E97_18675).
5. 3-Methyl-2-oxobutanoic acid => L-Valine. Reaction R01214.
6. New starting compound: 2-Oxobutanoate => (S)-2-Aceto-2-hydroxybutanoate. Pyruvate + 2-Oxobutanoate <=> (S)-2-Aceto-2-hydroxybutanoate + CO2 (R08648, EC 2.2.1.6). Catalysed by acetolactate synthase I/III small subunit: ilvN.
7. (S)-2-Aceto-2-hydroxybutanoate <=> (R)-3-Hydroxy-3-methyl-2-oxopentanoate (R05069, EC 1.1.1.86). Catalysed by ketol-acid reductoisomerase: ilvC.
8. (R)-3-Hydroxy-3-methyl-2-oxopentanoate <=> (R)-2,3-Dihydroxy-3-methylpentanoate. (R)-2,3-Dihydroxy-3-methylpentanoate + NADP+ <=> (R)-3-Hydroxy-3-methyl-2-oxopentanoate + NADPH + H+ (R05068, EC 1.1.1.86). Catalysed by ketol-acid reductoisomerase: ilvC.
9. (R)-2,3-Dihydroxy-3-methylpentanoate => (S)-3-Methyl-2-oxopentanoic acid. (R)-2,3-Dihydroxy-3-methylpentanoate <=> (S)-3-Methyl-2-oxopentanoic acid + H2O (R05070, EC 4.2.1.9). Catalysed by dihydroxy-acid dehydratase: ilvD.
10. (S)-3-Methyl-2-oxopentanoic acid => L-Isoleucine. Reaction R02199.

Leucine biosynthesis, 2-oxoisovalerate => 2-oxoisocaproate (module M00432, complete in this genome)
1. 3-Methyl-2-oxobutanoic acid + Acetyl-CoA => alpha-Isopropylmalate. Reaction R01213.
2. alpha-Isopropylmalate <=> (2R,3S)-3-Isopropylmalate. alpha-Isopropylmalate <=> 2-Isopropylmaleate + H2O (R03968, EC 4.2.1.33). Catalysed by 3-isopropylmalate/(R)-2-methylmalate dehydratase large subunit: leuC (V5E97_26265); 3-isopropylmalate/(R)-2-methylmalate dehydratase small subunit: leuD (V5E97_26270). Then: (2R,3S)-3-Isopropylmalate <=> 2-Isopropylmaleate + H2O (R04001, EC 4.2.1.33). Catalysed by 3-isopropylmalate/(R)-2-methylmalate dehydratase large subunit: leuC; 3-isopropylmalate/(R)-2-methylmalate dehydratase small subunit: leuD.
3. (2R,3S)-3-Isopropylmalate => 4-Methyl-2-oxopentanoate. Reaction R04426 then R01652.

Further reactions
  (R)-2-Methylmalate => 2-Methylmaleate. (R)-2-Methylmalate <=> 2-Methylmaleate + H2O (R03896, EC 4.2.1.35). Catalysed by 3-isopropylmalate/(R)-2-methylmalate dehydratase large subunit: leuC; 3-isopropylmalate/(R)-2-methylmalate dehydratase small subunit: leuD.
  2-Methylmaleate => D-erythro-3-Methylmalate. 2-Methylmaleate + H2O <=> D-erythro-3-Methylmalate (R03898, EC 4.2.1.35). Catalysed by 3-isopropylmalate/(R)-2-methylmalate dehydratase large subunit: leuC; 3-isopropylmalate/(R)-2-methylmalate dehydratase small subunit: leuD.

Modules complete in this genome
  Valine/isoleucine biosynthesis, pyruvate => valine / 2-oxobutanoate => isoleucine (M00019)
  Isoleucine biosynthesis, threonine => 2-oxobutanoate => isoleucine (M00570)
  Leucine biosynthesis, 2-oxoisovalerate => 2-oxoisocaproate (M00432)
